Hydrogen sulfide biosynthesis in Amycolatopsis decaplanina DSM 44594

Class: Sulfur metabolism. Proteins placed by automatic annotation (unreviewed entries).

Sub-pathway: sulfite from sulfate
Step 1 of 3: sulfate adenylyltransferase (EC 2.7.7.4); adenylyl-sulfate kinase (EC 2.7.1.25). Genes: cysC (H074_09010, M2XM27)
  sulfate + ATP + H(+) = adenosine 5'-phosphosulfate + diphosphate [RHEA:18133]
  adenosine 5'-phosphosulfate + ATP = 3'-phosphoadenylyl sulfate + ADP + H(+) [RHEA:24152]
